Organism: Oryza meridionalis

Inferred computationally, by protein orthology, from the curated rice pathway; names of forms and residue numbers follow that pathway's proteins.

Steps (the source gives no order; links and order are inferred where one step's product is used by another):

(1) Phosphorylation of FD1
Equation: FD1:CIPK3 => Phosphorylated FD1:CIPK3
Location: nucleoplasm
Catalyst: OMERI07G23500, protein serine/threonine kinase activity (EC 2.7.11.-)
Where:
  FD1:CIPK3 = complex of OMERI07G23500, OMERI09G13610
  Phosphorylated FD1:CIPK3 = complex of OMERI07G23500, phospho-OMERI09G13610
  phospho-OMERI09G13610: with phosphorylated residue
Leads to: step 2

(2) Release of phosphorylated FD1
Equation: Phosphorylated FD1:CIPK3 => phospho-OMERI09G13610
Location: nucleoplasm
Leads to: step 4, step 6

(3) Translocation of Hd3a:14-3-3 tetramer
Equation: Hd3a:GF14C heterotetramer [cytosol] => Hd3a:14-3-3 tetramer [nucleoplasm]
Where:
  Hd3a:GF14C heterotetramer = complex of 2 OMERI08G12800, 2 OMERI06G04390
  Hd3a:14-3-3 tetramer = complex of 2 OMERI06G04390, 2 OMERI08G12800
Leads to: step 4

(4) Formation of FAC (Hd3a:14-3-3:FD1)
Equation: 2 phospho-OMERI09G13610 + Hd3a:14-3-3 tetramer => FAC (Hd3a:14-3-3:FD1)
Location: nucleoplasm
Where:
  FAC (Hd3a:14-3-3:FD1) = complex of 2 phospho-OMERI09G13610, Hd3a:14-3-3 tetramer
Leads to: step 7

(5) Translocation of RFT1:14-3-3 tetramer
Equation: RFT1:14-3-3 tetramer [cytosol] => RFT1:14-3-3 tetramer [nucleoplasm]
Where:
  RFT1:14-3-3 tetramer = complex of 2 OMERI08G12800, 2 Ghost homologue of RFT1
Leads to: step 6

(6) Formation of FAC (RFT1:14-3-3:FD1)
Equation: RFT1:14-3-3 tetramer + 2 phospho-OMERI09G13610 => FAC (RFT1:14-3-3:FD1)
Location: nucleoplasm
Where:
  FAC (RFT1:14-3-3:FD1) = complex of RFT1:14-3-3 tetramer, 2 phospho-OMERI09G13610
Leads to: step 7

(7) Expression of MADS15
Outputs: OMERI07G00180
Location: nucleoplasm
Activators (+): FAC (Hd3a:14-3-3:FD1) | FAC (RFT1:14-3-3:FD1)

(8) Expression of MADS14
Outputs: OMERI03G31620
Location: nucleoplasm

Genes (6): OMERI03G31620, OMERI06G04390, OMERI07G00180, OMERI07G23500, OMERI08G12800, OMERI09G13610

Name of the pathway: Transition from vegetative to reproductive shoot apical meristem
Plant Reactome R-OME-8934257; GO: inflorescence development (GO:0010229)

Parent pathway: Inflorescence development